D-tagatose 6-phosphate degradation in Klebsiella indica

Class: Carbohydrate metabolism. Proteins placed by automatic annotation (unreviewed entries).

Sub-pathway: D-glyceraldehyde 3-phosphate and glycerone phosphate from D-tagatose 6-phosphate
Step 2 of 2: tagatose-bisphosphate aldolase (EC 4.1.2.40). Genes: kbaY (FE839_19460, A0A5R9LD86)
  D-tagatofuranose 1,6-bisphosphate = D-glyceraldehyde 3-phosphate + dihydroxyacetone phosphate [RHEA:22948]

Not placed at a step:
Other members. Genes: kbaZ (FE839_19495, A0A5R9LDG3)
